DNA replication in Rubrobacter marinus

Class: Genetic information processing. Proteins placed by automatic annotation (unreviewed entries).

Member: ribonucleoside-diphosphate reductase (EC 1.17.4.1). Genes: GBA65_04330 (A0A6G8PTW5), GBA65_21715 (A0A6G8Q3N1)
  a 2'-deoxyribonucleoside 5'-diphosphate + [thioredoxin]-disulfide + H2O = a ribonucleoside 5'-diphosphate + [thioredoxin]-dithiol [RHEA:23252]
